Pathway: Pyruvate metabolism - Drosophila hydei
KEGG pathway dhe00620
Organism: Drosophila hydei (Eukaryotes > Animals > Insects > Diptera)
Projected from a reference pathway through KEGG orthologs, so not all of it need apply to this organism.
Class: Metabolism > Carbohydrate metabolism

Pyruvate oxidation, pyruvate => acetyl-CoA (module M00307, complete in this genome)
1) Pyruvate + Thiamin diphosphate => 2-(alpha-Hydroxyethyl)thiamine diphosphate. Pyruvate + Thiamin diphosphate <=> 2-(alpha-Hydroxyethyl)thiamine diphosphate + CO2 (R00014, EC 1.2.4.1). Catalysed by pyruvate dehydrogenase E1 component subunit alpha: 111595442, Pdha (111601818), 111601820; pyruvate dehydrogenase E1 component subunit beta: Pdhb (111598294).
2) 2-(alpha-Hydroxyethyl)thiamine diphosphate + Enzyme N6-(lipoyl)lysine <=> [Dihydrolipoyllysine-residue acetyltransferase] S-acetyldihydrolipoyllysine + Thiamin diphosphate (R03270, EC 1.2.4.1). Catalysed by pyruvate dehydrogenase E1 component subunit alpha: 111595442, Pdha, 111601820; pyruvate dehydrogenase E1 component subunit beta: Pdhb.
3) [Dihydrolipoyllysine-residue acetyltransferase] S-acetyldihydrolipoyllysine <=> Acetyl-CoA + Enzyme N6-(dihydrolipoyl)lysine. Acetyl-CoA + Enzyme N6-(dihydrolipoyl)lysine <=> CoA + [Dihydrolipoyllysine-residue acetyltransferase] S-acetyldihydrolipoyllysine (R02569, EC 2.3.1.12). Catalysed by pyruvate dehydrogenase E2 component (dihydrolipoyllysine-residue acetyltransferase): muc (111600716).
  Alternative to steps 1-3: Pyruvate => Acetyl-CoA. Pyruvate + CoA + NAD+ <=> Acetyl-CoA + CO2 + NADH + H+ (R00209, EC 1.2.1.104). Catalysed by pyruvate dehydrogenase E1 component subunit alpha: 111595442, Pdha, 111601820; pyruvate dehydrogenase E1 component subunit beta: Pdhb; dihydrolipoyl dehydrogenase: 111603311; pyruvate dehydrogenase E2 component (dihydrolipoyllysine-residue acetyltransferase): muc.
4) Enzyme N6-(dihydrolipoyl)lysine <=> Enzyme N6-(lipoyl)lysine. Enzyme N6-(dihydrolipoyl)lysine + NAD+ <=> Enzyme N6-(lipoyl)lysine + NADH + H+ (R07618, EC 1.8.1.4). Catalysed by dihydrolipoyl dehydrogenase: 111603311.

Further reactions
  (S)-Malate <=> Pyruvate + CO2. (S)-Malate + NADP+ <=> Pyruvate + CO2 + NADPH + H+ (R00216, EC 1.1.1.40). Catalysed by malate dehydrogenase (oxaloacetate-decarboxylating)(NADP+): 111594119, 111594126, Men (111596553), Men-b (111598816).
  Oxaloacetate <=> (S)-Malate. (S)-Malate + NAD+ <=> Oxaloacetate + NADH + H+ (R00342, EC 1.1.1.37). Catalysed by malate dehydrogenase: Mdh1 (111594730); malate dehydrogenase: Mdh2 (111595356), 111596571, 111600545, 111600595.
  Phosphoenolpyruvate => Pyruvate. ATP + Pyruvate <=> ADP + Phosphoenolpyruvate (R00200, EC 2.7.1.40). Catalysed by pyruvate kinase: 111594863, 111600999, 111601379, 111603597, 111603622.
  Acetyl phosphate => Acetate. Acetyl phosphate + H2O <=> Acetate + Orthophosphate (R00317, EC 3.6.1.7). Catalysed by acylphosphatase: 111593064, 111595040, 111597860, 111600678, 111603930, 111604793.
  Acetate <=> Acetyl adenylate. ATP + Acetate <=> Diphosphate + Acetyl adenylate (R00316, EC 6.2.1.1). Catalysed by acetyl-CoA synthetase: AcCoAS (111594356).
  Acetyl adenylate <=> Acetyl-CoA. Acetyl adenylate + CoA <=> AMP + Acetyl-CoA (R00236, EC 6.2.1.1). Catalysed by acetyl-CoA synthetase: AcCoAS.
  Acetyl-CoA => Acetoacetyl-CoA. 2 Acetyl-CoA <=> CoA + Acetoacetyl-CoA (R00238, EC 2.3.1.9). Catalysed by acetyl-CoA C-acetyltransferase: Acat2 (111595390), Acat1 (111604033).
  Pyruvate => Oxaloacetate. ATP + Pyruvate + HCO3- <=> ADP + Orthophosphate + Oxaloacetate (R00344, EC 6.4.1.1). Catalysed by pyruvate carboxylase: 111600020, 111600143.
  Acetyl-CoA => Malonyl-CoA. ATP + Acetyl-CoA + HCO3- <=> ADP + Orthophosphate + Malonyl-CoA (R00742, EC 6.4.1.2). Catalysed by acetyl-CoA carboxylase / biotin carboxylase 1: ACC (111604185).
  Phosphoenolpyruvate => Pyruvate. Nucleoside triphosphate + Pyruvate <=> NDP + Phosphoenolpyruvate (R02320, EC 2.7.1.40). Catalysed by pyruvate kinase: 111594863, 111600999, 111601379, 111603597, 111603622.
  Oxaloacetate <=> Phosphoenolpyruvate. GTP + Oxaloacetate <=> GDP + Phosphoenolpyruvate + CO2 (R00431, EC 4.1.1.32). Catalysed by phosphoenolpyruvate carboxykinase (GTP): 111594333, 111594334.
  Oxaloacetate <=> Phosphoenolpyruvate. ITP + Oxaloacetate <=> IDP + Phosphoenolpyruvate + CO2 (R00726, EC 4.1.1.32). Catalysed by phosphoenolpyruvate carboxykinase (GTP): 111594333, 111594334.
  (S)-Malate <=> Fumarate. (S)-Malate <=> Fumarate + H2O (R01082, EC 4.2.1.2). Catalysed by fumarate hydratase, class II: 111597361, 111597362, 111600993, 111600994.
  (S)-Lactate <=> Pyruvate. (S)-Lactate + NAD+ <=> Pyruvate + NADH + H+ (R00703, EC 1.1.1.27). Catalysed by L-lactate dehydrogenase: 111592299.
  Ethanol <=> Acetaldehyde. Ethanol + NADP+ <=> Acetaldehyde + NADPH + H+ (R00746, EC 1.1.1.2). Catalysed by alcohol dehydrogenase (NADP+): 111594614.
  Acetaldehyde <=> Acetate. Acetaldehyde + NAD+ + H2O <=> Acetate + NADH + H+ (R00710, EC 1.2.1.3). Catalysed by aldehyde dehydrogenase (NAD+): 111597763, Aldh (111600362), 111605487; aldehyde dehydrogenase family 7 member A1: Aldh7A1 (111604532).
  Ethanol <=> Acetaldehyde. Ethanol + NAD+ <=> Acetaldehyde + NADH + H+ (R00754, EC 1.1.1.1). Catalysed by alcohol dehydrogenase: 111603879, 115482919, 115482934; S-(hydroxymethyl)glutathione dehydrogenase / alcohol dehydrogenase: Fdh (111603001).
  (R)-S-Lactoylglutathione => (R)-Lactate. (R)-S-Lactoylglutathione + H2O <=> Glutathione + (R)-Lactate (R01736, EC 3.1.2.6). Catalysed by hydroxyacylglutathione hydrolase: tzn (111605701).
  (R)-Lactaldehyde <=> Methylglyoxal. (R)-Lactaldehyde + NAD+ <=> Methylglyoxal + NADH + H+ (R02527, EC 1.1.1.79). Catalysed by glyoxylate/hydroxypyruvate reductase: 111596068, 111596101, 111598593.
  (R)-S-Lactoylglutathione <=> Methylglyoxal. (R)-S-Lactoylglutathione <=> Glutathione + Methylglyoxal (R02530, EC 4.4.1.5). Catalysed by lactoylglutathione lyase: Glo1 (111597046).

Other genes on the map
  111595474: L-lactate dehydrogenase

Modules complete in this genome
  Pyruvate oxidation, pyruvate => acetyl-CoA (M00307)
